Phosphatidylethanolamine biosynthesis in Dyella marensis

Class: Phospholipid metabolism. Proteins placed by automatic annotation (unreviewed entries).

Sub-pathway: phosphatidylethanolamine from CDP-diacylglycerol
Step 2 of 2: phosphatidylserine decarboxylase (EC 4.1.1.65). Genes: psd (SAMN02799615_01831, A0A1I2DUY2)
  a 1,2-diacyl-sn-glycero-3-phospho-L-serine + H(+) = a 1,2-diacyl-sn-glycero-3-phosphoethanolamine + CO2 [RHEA:20828]
